Organism: Pectobacterium carotovorum subsp. carotovorum PC1. Proteins placed by automatic annotation (unreviewed entries).

Sub-pathway: (S)-tetrahydrodipicolinate from L-aspartate
Step 1 of 4: aspartate kinase (EC 2.7.2.4). Genes: PC1_3769 (C6DFP5)
  L-aspartate + ATP = 4-phospho-L-aspartate + ADP [RHEA:23776]
Step 1 of 4: aspartate kinase (EC 2.7.2.4); homoserine dehydrogenase (EC 1.1.1.3). Genes: PC1_3668 (C6DF19)
  L-aspartate + ATP = 4-phospho-L-aspartate + ADP [RHEA:23776]
  L-homoserine + NAD(+) = L-aspartate 4-semialdehyde + NADH + H(+) [RHEA:15757]
  L-homoserine + NADP(+) = L-aspartate 4-semialdehyde + NADPH + H(+) [RHEA:15761]
Step 1 of 4: aspartate kinase (EC 2.7.2.4); homoserine dehydrogenase (EC 1.1.1.3). Genes: PC1_0178 (C6DHN9)
  L-aspartate + ATP = 4-phospho-L-aspartate + ADP [RHEA:23776]
  L-homoserine + NADP(+) = L-aspartate 4-semialdehyde + NADPH + H(+) [RHEA:15761]
  L-homoserine + NAD(+) = L-aspartate 4-semialdehyde + NADH + H(+) [RHEA:15757]
Step 2 of 4: aspartate-semialdehyde dehydrogenase (EC 1.2.1.11). Genes: asd (PC1_3940, C6DH82)
  L-aspartate 4-semialdehyde + phosphate + NADP(+) = 4-phospho-L-aspartate + NADPH + H(+) [RHEA:24284]
Step 3 of 4: 4-hydroxy-tetrahydrodipicolinate synthase (EC 4.3.3.7). Genes: dapA (PC1_1139, C6DBS0)
  L-aspartate 4-semialdehyde + pyruvate = (2S,4S)-4-hydroxy-2,3,4,5-tetrahydrodipicolinate + H2O + H(+) [RHEA:34171]

Sub-pathway: L-lysine from DL-2,6-diaminopimelate
Step 1 of 1: diaminopimelate decarboxylase (EC 4.1.1.20). Genes: lysA (PC1_3486, C6DE66)
  meso-2,6-diaminopimelate + H(+) = L-lysine + CO2 [RHEA:15101]

Sub-pathway: LL-2,6-diaminopimelate from (S)-tetrahydrodipicolinate (succinylase route)
Step 1 of 3: 2,3,4,5-tetrahydropyridine-2,6-dicarboxylate N-succinyltransferase (EC 2.3.1.117). Genes: dapD (PC1_0938, C6DAI0)
  (S)-2,3,4,5-tetrahydrodipicolinate + succinyl-CoA + H2O = (S)-2-succinylamino-6-oxoheptanedioate + CoA [RHEA:17325]
Step 2 of 3: succinyldiaminopimelate transaminase (EC 2.6.1.17); acetylornithine transaminase (EC 2.6.1.11). Genes: argD (PC1_3854, C6DGA6)
  N-succinyl-(2S,6S)-2,6-diaminopimelate + 2-oxoglutarate = (S)-2-succinylamino-6-oxoheptanedioate + L-glutamate [RHEA:11960]
  N(2)-acetyl-L-ornithine + 2-oxoglutarate = N-acetyl-L-glutamate 5-semialdehyde + L-glutamate [RHEA:18049]
Step 3 of 3: succinyl-diaminopimelate desuccinylase (EC 3.5.1.18). Genes: dapE (PC1_1169, C6DBV0)
  N-succinyl-(2S,6S)-2,6-diaminopimelate + H2O = (2S,6S)-2,6-diaminopimelate + succinate [RHEA:22608]

Pathway: L-lysine biosynthesis via DAP pathway (amino-acid biosynthesis) in Pectobacterium carotovorum subsp. carotovorum PC1.
